Murein Biosynthesis in Nocardia niigatensis NBRC 100131
Subsystem of EMBL GEMs Nocardia niigatensis NBRC 100131, a genome-scale metabolic model of Nocardia niigatensis NBRC 100131. It holds 12 reactions and 4 genes.
The model file names no subsystems; reactions are grouped by the subsystem or pathway that their identifiers have in BiGG, VMH, KEGG or MetaCyc, so a group may be only a fragment of its pathway.

1. Murein D,D-carboxypeptidase (murein5p3p) (periplasm) (MDDCP5pp), EC 3.4.16.4
   H2O + Two linked disacharide pentapeptide and tripeptide murein units (uncrosslinked, middle of chain) → D-Alanine + Two linked disacharide tetrapeptide and tripeptide murein units (uncrosslinked, middle of chain)  (periplasm)
   Genes: WP_083868527.1

2. Murein L,D-carboxypeptidase (murein4p3p) (periplasm) (MLDCP2Bpp), EC 3.4.17.13
   H2O + Two linked disacharide tetrapeptide and tripeptide murein units (uncrosslinked, middle of chain) → D-Alanine + Two linked disacharide tripeptide murein units (uncrosslinked, middle of chain)  (periplasm)

3. Murein polymerizing transglycosylase (MPTG)
   2 Undecaprenyl-diphospho-N-acetylmuramoyl-(N-acetylglucosamine)-L-ala-D-glu-meso-2,6-diaminopimeloyl-D-ala-D-ala [cytosol] → 2 H+ [cytosol] + 2 Undecaprenyl diphosphate [cytosol] + Two linked disacharide pentapeptide murein units (uncrosslinked, middle of chain) [periplasm]
   Genes: WP_083869412.1

4. Murein crosslinking transpeptidase 1A:(A2pm->D-ala) (periplasm) (MCTP1App)
   Two linked disacharide pentapeptide murein units (uncrosslinked, middle of chain) → D-Alanine + Two disacharide linked murein units, pentapeptide crosslinked tetrapeptide (A2pm->D-ala) (middle of chain)  (periplasm)
   Genes: WP_040860624.1 or WP_040862586.1

5. Murein D,D-carboxypeptidase (murein5px4p) (periplasm) (MDDCP1pp), EC 3.4.16.4
   H2O + Two disacharide linked murein units, pentapeptide crosslinked tetrapeptide (A2pm->D-ala) (middle of chain) → D-Alanine + Two disacharide linked murein units, tetrapeptide corsslinked tetrapeptide (A2pm->D-ala) (middle of chain)  (periplasm)
   Genes: WP_083868527.1

6. Murein crosslinking transpeptidase 1B:(A2pm->A2pm) (periplasm) (MCTP1Bpp)
   Two linked disacharide pentapeptide murein units (uncrosslinked, middle of chain) → D-Alanyl-D-alanine + Two disacharide linked murein units, pentapeptide corsslinked tripeptide (A2pm->A2pm) (middle of chain)  (periplasm)
   Genes: WP_040860624.1 or WP_040862586.1

7. Murein D,D-carboxypeptidase (murein5p5p) (periplasm) (MDDCP3pp), EC 3.4.16.4
   H2O + Two linked disacharide pentapeptide murein units (uncrosslinked, middle of chain) → D-Alanine + Two linked disacharide pentapeptide and tetrapeptide murein units (uncrosslinked, middle of chain)  (periplasm)
   Genes: WP_083868527.1

8. Murein D,D-carboxypeptidase (murein5p4p) (periplasm) (MDDCP4pp), EC 3.4.16.4
   H2O + Two linked disacharide pentapeptide and tetrapeptide murein units (uncrosslinked, middle of chain) → D-Alanine + Two linked disacharide tetrapeptide murein units (uncrosslinked, middle of chain)  (periplasm)
   Genes: WP_083868527.1

9. Murein L,D-carboxypeptidase (murein4p4p) (periplasm) (MLDCP1Bpp), EC 3.4.17.13
   H2O + Two linked disacharide tetrapeptide murein units (uncrosslinked, middle of chain) → D-Alanine + Two linked disacharide tetrapeptide and tripeptide murein units (uncrosslinked, middle of chain)  (periplasm)

10. Murein polymerizing transglycosylase 2 (three linked units) (MPTG2)
   Undecaprenyl-diphospho-N-acetylmuramoyl-(N-acetylglucosamine)-L-ala-D-glu-meso-2,6-diaminopimeloyl-D-ala-D-ala [cytosol] + Two linked disacharide pentapeptide murein units (uncrosslinked, middle of chain) [periplasm] → H+ [cytosol] + Undecaprenyl diphosphate [cytosol] + Three linked disacharide pentapeptide murein units (uncrosslinked, middle of chain) [periplasm]

11. Murein crosslinking transpeptidase 1A:(A2pm->D-ala) (periplasm) (MCTP2App)
   Three linked disacharide pentapeptide murein units (uncrosslinked, middle of chain) → 2 D-Alanine + Three disacharide linked murein units (pentapeptide crosslinked tetrapeptide (A2pm->D-ala) tetrapeptide corsslinked tetrapeptide (A2pm->D-ala)) (middle of chain)  (periplasm)
   Genes: WP_040860624.1 or WP_040862586.1

12. Murein D,D-carboxypeptidase (murein5px4px4p) (periplasm) (MDDCP2pp), EC 3.4.16.4
   H2O + Three disacharide linked murein units (pentapeptide crosslinked tetrapeptide (A2pm->D-ala) tetrapeptide corsslinked tetrapeptide (A2pm->D-ala)) (middle of chain) → D-Alanine + Three disacharide linked murein units (tetrapeptide crosslinked tetrapeptide (A2pm->D-ala) & tetrapeptide corsslinked tetrapeptide (A2pm->D-ala)) (middle of chain)  (periplasm)
   Genes: WP_083868527.1

Genes: WP_040860624.1, WP_040862586.1, WP_083868527.1, WP_083869412.1